Glycerophospholipid metabolism in Stenotrophomonas panacihumi

Class: Membrane lipid metabolism. Proteins placed by automatic annotation (unreviewed entries).

Member: glycerol-3-phosphate dehydrogenase [NAD(P)(+)] (EC 1.1.1.94); glycerol-3-phosphate dehydrogenase (NAD(+)) (EC 1.1.1.8). Genes: gpsA (ARC20_04340, A0A0R0AZA8)
  sn-glycerol 3-phosphate + NAD(+) = dihydroxyacetone phosphate + NADH + H(+) [RHEA:11092]
  sn-glycerol 3-phosphate + NADP(+) = dihydroxyacetone phosphate + NADPH + H(+) [RHEA:11096]
